Organism: Chenopodium quinoa
Source: MapMan bin assignment (MapMan store resource 546)

Genes assigned to this bin (4):
aur62024915-ra, aur62023166-ra, aur62009488-ra, aur62030629-ra

MapMan bin: RNA processing > RNA modification > tRNA maturation > tRNA methylation > tRNA guanine-methyltransferase (TRM1)
Identifier: 16.2.4.12.6
Parent bin: RNA processing > RNA modification > tRNA maturation > tRNA methylation
